Organism: Methanohalophilus halophilus. Proteins placed by automatic annotation (unreviewed entries).

Sub-pathway: IMP from hypoxanthine
Step 1 of 1: hypoxanthine phosphoribosyltransferase (EC 2.4.2.8). Genes: hpt (BHR79_05000, A0A1L3Q232)
  IMP + diphosphate = hypoxanthine + 5-phospho-alpha-D-ribose 1-diphosphate [RHEA:17973]
  GMP + diphosphate = guanine + 5-phospho-alpha-D-ribose 1-diphosphate [RHEA:25424]

Pathway: IMP biosynthesis via salvage pathway (purine metabolism) in Methanohalophilus halophilus.
